Bacterial cellulose biosynthesis in Sutterella wadsworthensis 2_1_59BFAA

Class: Glycan metabolism. Proteins placed by automatic annotation (unreviewed entries).

Member: cellulose synthase (UDP-forming) (EC 2.4.1.12). Genes: HMPREF9465_00132 (K1JXB5)
  [(1->4)-beta-D-glucosyl](n) + UDP-alpha-D-glucose = [(1->4)-beta-D-glucosyl](n+1) + UDP + H(+) [RHEA:19929]
Other members. Genes: HMPREF9465_00131 (K1JQ12)
